Solute transport > channels > VIC superfamily > cyclic nucleotide-gated cation channel (CNGC)
Vaccinium macrocarpon, MapMan bin assignment (PLAZA 5.0)

Identifier: 24.3.2.4
Parent bin: Solute transport > channels > VIC superfamily

Genes assigned to this bin (16):
vmacro03209, vmacro03210, vmacro05667, vmacro05813, vmacro06080, vmacro06554, vmacro10113, vmacro11811, vmacro13082, vmacro13154, vmacro14424, vmacro14425, vmacro14426, vmacro18162, vmacro19063, vmacro19371
